Taurine and hypotaurine metabolism - Rhodoferax sediminis CHu59-6-5
KEGG pathway rhf00430
Organism: Rhodoferax sediminis CHu59-6-5 (Prokaryotes > Bacteria > Betaproteobacteria > Rhodoferax)
Genes are placed on KEGG's reference pathway by orthology. The organism may not use every step.
Class: Metabolism > Metabolism of other amino acids

Reactions:
Acetyl-CoA <=> Acetyl phosphate. Acetyl-CoA + Orthophosphate <=> CoA + Acetyl phosphate (R00230, EC 2.3.1.8). Catalysed by phosphate acetyltransferase: EUB48_15010.
Sulfoacetaldehyde => Acetyl phosphate + Sulfite. Sulfoacetaldehyde + Orthophosphate <=> Acetyl phosphate + Sulfite (R05651, EC 2.3.3.15). Catalysed by sulfoacetaldehyde acetyltransferase: xsc (EUB48_15020).
Sulfoacetate => Sulfoacetyl-CoA. Sulfoacetate + CoA + ATP <=> Sulfoacetyl-CoA + AMP + Diphosphate (R13030, EC 6.2.1.-). Catalysed by sulfoacetate-CoA ligase: EUB48_15055.
Sulfoacetyl-CoA => Sulfoacetaldehyde. Sulfoacetaldehyde + CoA + NADP+ <=> Sulfoacetyl-CoA + NADPH + H+ (R09557, EC 1.2.1.81). Catalysed by sulfoacetaldehyde dehydrogenase: EUB48_15050.
Taurine => Sulfoacetaldehyde. Taurine + H2O + 2 Ferricytochrome c <=> Sulfoacetaldehyde + Ammonia + 2 Ferrocytochrome c + 2 H+ (R01685, EC 1.4.2.-). Catalysed by taurine dehydrogenase small subunit: EUB48_14920; taurine dehydrogenase large subunit: EUB48_14925.
Taurine => 5-L-Glutamyl-taurine. (5-L-Glutamyl)-peptide + Taurine <=> Peptide + 5-L-Glutamyl-taurine (R01687, EC 2.3.2.2). Catalysed by gamma-glutamyltranspeptidase / glutathione hydrolase: EUB48_05425, ggt (EUB48_12720).
L-Alanine <=> Pyruvate. L-Alanine + NAD+ + H2O <=> Pyruvate + Ammonia + NADH + H+ (R00396, EC 1.4.1.1). Catalysed by alanine dehydrogenase: ald (EUB48_11585).
